Galactose metabolism in Nicotiana attenuata

Class: Carbohydrate metabolism. Proteins placed by automatic annotation (unreviewed entries).

Member: UDP-glucose 4-epimerase (EC 5.1.3.2). Genes: UGE2 (A4A49_16322, A0A314KIR9), UGE1 (A4A49_01011, A0A314L684), UGE5 (A4A49_17918, A0A314LBS2)
  UDP-alpha-D-glucose = UDP-alpha-D-galactose [RHEA:22168]
Other members. Genes: MUR4_3 (A4A49_30505, A0A1J6IVF9), MUR4_0 (A4A49_60379, A0A314KQX1)
